Transferases: transferring selenium-containing groups (EC 2.9) in the metabolic network rhea_YERPE of Yersinia pestis

- L-seryl-tRNA(Sec) selenium transferase: L-seryl-tRNA(Sec) + selenophosphate <=> L-Selenocysteinyl-tRNA(Sec) + phosphate [generic compartment 1]. Genes: YPO4054. EC 2.9.1.1
